One subsystem of AGORA2 Lactobacillus intestinalis ERR2221123, a genome-scale metabolic model of Lactobacillus intestinalis ERR2221123, version 2.01: 5 reactions and 4 genes.
Reactions are grouped by the subsystem they have in other AGORA2 strains.

- L-alanine ⇌ D-alanine in the cytoplasm. Alanine Racemase (EC 5.1.1.1), encoded by ERR2221123.contigs.RAST.CDS.773. Rhea 20252; KEGG R00401; MetaNetX MNXR95693.
- 2 D-alanine + ATP → ADP + D-Alanyl-D-alanine + H+ + phosphate in the cytoplasm. D-alanine--D-alanine ligase (EC 6.3.2.4), no gene assigned. MetaNetX MNXR614.
- L-aspartate + ATP + L-glutamine + H2O → AMP + L-asparagine + L-glutamate + H+ + Diphosphate in the cytoplasm. Asparagine Synthase (Glutamine-Hydrolysing) (EC 6.3.5.4), encoded by ERR2221123.contigs.RAST.CDS.1420. Rhea 12231; KEGG R00578; MetaNetX MNXR96059.
- 2-Oxoglutarate + L-aspartate ⇌ L-glutamate + Oxaloacetate in the cytoplasm. Aspartate Transaminase (EC 2.6.1.1), encoded by ERR2221123.contigs.RAST.CDS.532. Rhea 21827; KEGG R00355; MetaNetX MNXR96079.
- L-aspartate + ATP + Ammonium → AMP + L-asparagine + H+ + Diphosphate in the cytoplasm. asparagine synthetase (EC 6.3.1.1), encoded by ERR2221123.contigs.RAST.CDS.940. MetaNetX MNXR81756.

Genes: ERR2221123.contigs.RAST.CDS.773, ERR2221123.contigs.RAST.CDS.1420, ERR2221123.contigs.RAST.CDS.940, ERR2221123.contigs.RAST.CDS.532

Subsystem: Alanine and aspartate metabolism